One subsystem of EMBL GEMs Desulforhopalus singaporensis DSM 12130, a genome-scale metabolic model of Desulforhopalus singaporensis DSM 12130: 13 reactions and 11 genes.
The model file names no subsystems; reactions are grouped by the subsystem or pathway that their identifiers have in BiGG, VMH, KEGG or MetaCyc, so a group may be only a fragment of its pathway.

1. Adenosylhomocysteinase, EC 3.3.1.1
   S-Adenosyl-L-homocysteine + H2O <=> Adenosine + L-Homocysteine  (cytosol)
   Genes: WP_092219081.1

2. Methionine synthase, EC 2.1.1.13
   5-Methyltetrahydrofolate + L-Homocysteine => H+ + L-Methionine + 5,6,7,8-Tetrahydrofolate  (cytosol)
   Genes: WP_092219892.1

3. Methionine adenosyltransferase, EC 2.5.1.6
   ATP + H2O + L-Methionine => S-Adenosyl-L-methionine + Phosphate + Diphosphate  (cytosol)
   Genes: WP_092219079.1

4. Methionine oxidation (spontaneous)
   Hydrogen peroxide + L-Methionine => H2O + L-Methionine Sulfoxide  (cytosol)
   Genes: none (spontaneous)

5. L-methionine-S-oxide reductase, EC 1.8.4.14
   L-Methionine Sulfoxide + Reduced thioredoxin => H2O + L-Methionine + Oxidized thioredoxin  (cytosol)
   Genes: WP_092219631.1 or (WP_092218575.1 and WP_092219062.1)

6. Methionine oxidation 2 (spontaneous)
   Hydrogen peroxide + L-Methionine => H2O + L-methionine-R-sulfoxide  (cytosol)
   Genes: none (spontaneous)

7. L-methionine-R-sulfoxide reductase, EC 1.8.4.14
   L-methionine-R-sulfoxide + Reduced thioredoxin => H2O + L-Methionine + Oxidized thioredoxin  (cytosol)
   Genes: WP_092219631.1

8. Homoserine O trans acetylase, EC 2.3.1.31
   Acetyl-CoA + L-Homoserine <=> CoA + O Acetyl L homoserine  (cytosol)
   Genes: WP_092225433.1 or WP_092225487.1 or (WP_092225485.1 and WP_092225487.1)

9. O acetylhomoserine  thiol  lyase, EC 2.5.1.49
   Hydrogen sulfide + O Acetyl L homoserine => Acetate + H+ + L-Homocysteine  (cytosol)
   Genes: WP_092224026.1 or WP_092225433.1

10. Homoserine O-succinyltransferase, EC 2.3.1.46
   L-Homoserine + Succinyl-CoA => CoA + O-Succinyl-L-homoserine  (cytosol)

11. O-succinylhomoserine lyase (L-cysteine), EC 2.5.1.48
   L-Cysteine + O-Succinyl-L-homoserine => L-Cystathionine + H+ + Succinate  (cytosol)
   Genes: WP_092225433.1

12. Cystathionine b-lyase, EC 4.4.1.8
   L-Cystathionine + H2O => L-Homocysteine + Ammonium + Pyruvate  (cytosol)
   Genes: WP_092224026.1 or WP_092224834.1

13. O-succinylhomoserine lyase (H2S), EC 2.5.1.48
   Hydrogen sulfide + O-Succinyl-L-homoserine => H+ + L-Homocysteine + Succinate  (cytosol)
   Genes: WP_092225433.1

Genes: WP_092219081.1, WP_092224026.1, WP_092225433.1, WP_092224834.1, WP_092225487.1, WP_092225485.1, WP_092219079.1, WP_092219892.1, WP_092219631.1, WP_092218575.1, WP_092219062.1

Subsystem: Methionine Metabolism